A KEGG organism pathway
Organism: Pseudomonas oryziphila (Prokaryotes > Bacteria > other Gammaproteobacteria > Pseudomonas)
The steps and any description are KEGG's general ones. This genome's genes are matched to them by orthology.

[Genes]
- rpoB (EJA05_02510): DNA-directed RNA polymerase subunit beta [K03043; EC 2.7.7.6]
- rpoC (EJA05_02515): DNA-directed RNA polymerase subunit beta' [K03046; EC 2.7.7.6]
- EJA05_02670: DNA-directed RNA polymerase subunit alpha [K03040; EC 2.7.7.6]
- EJA05_27585: DNA-directed RNA polymerase subunit omega [K03060; EC 2.7.7.6]

Name of this pathway: RNA polymerase - Pseudomonas oryziphila
KEGG pathway pory03020
Class: Genetic Information Processing > Transcription
